Biosynthesis of various antibiotics - Acidobacterium capsulatum
KEGG pathway aca00998
Organism: Acidobacterium capsulatum (Prokaryotes > Bacteria > Acidobacteriota > Acidobacterium)
Projected from a reference pathway through KEGG orthologs, so not all of it need apply to this organism.
Class: Metabolism > Biosynthesis of other secondary metabolites

Reactions
  Anthraniloyl-CoA => 2-Methylquinolin-4-ol. Anthraniloyl-CoA + 2 Malonyl-CoA <=> 2-Methylquinolin-4-ol + 3 CO2 + 3 CoA (R12049, EC 2.3.1.-). Catalysed by acyl carrier protein: acpP (ACP_1777).
  O-Phospho-L-serine => N-[(2S)-2-Amino-2-carboxyethyl]-L-glutamate. O-Phospho-L-serine + L-Glutamate <=> N-[(2S)-2-Amino-2-carboxyethyl]-L-glutamate + Orthophosphate (R11705, EC 2.5.1.140). Catalysed by N-(2-amino-2-carboxyethyl)-L-glutamate synthase: ACP_1153.
